# Alanine, aspartate and glutamate metabolism - Pseudomonas rhizophila
KEGG pathway prhz00250
Organism: Pseudomonas rhizophila (Prokaryotes > Bacteria > other Gammaproteobacteria > Pseudomonas)
Projected from a reference pathway through KEGG orthologs, so not all of it need apply to this organism.
Class: Metabolism > Amino acid metabolism

[GABA (gamma-Aminobutyrate) shunt (module M00027, partly present)]
Step 1: L-Glutamate => 4-Aminobutanoate. Reaction R00261. No gene is listed for this step.
Step 2: 4-Aminobutanoate <=> Succinate semialdehyde. 4-Aminobutanoate + 2-Oxoglutarate <=> Succinate semialdehyde + L-Glutamate (R01648, EC 2.6.1.19). Catalysed by 4-aminobutyrate aminotransferase / (S)-3-amino-2-methylpropionate transaminase / 5-aminovalerate transaminase: gabT (CRX69_20620); 5-aminovalerate/4-aminobutyrate aminotransferase: CRX69_25680.
Step 3: Succinate semialdehyde => Succinate. Succinate semialdehyde + NAD+ + H2O <=> Succinate + NADH + H+ (R00713, EC 1.2.1.16). Catalysed by succinate-semialdehyde dehydrogenase / glutarate-semialdehyde dehydrogenase: CRX69_25685, gabD (CRX69_15675), CRX69_15845. Alternatively: Succinate semialdehyde + NADP+ + H2O <=> Succinate + NADPH + H+ (R00714, EC 1.2.1.16, 1.2.1.79). Catalysed by succinate-semialdehyde dehydrogenase / glutarate-semialdehyde dehydrogenase: CRX69_25685, gabD, CRX69_15845.

[Further reactions]
L-Glutamate <=> Ammonia + 2-Oxoglutarate. L-Glutamate + NAD+ + H2O <=> 2-Oxoglutarate + Ammonia + NADH + H+ (R00243, EC 1.4.1.2). Catalysed by glutamate dehydrogenase: CRX69_16355.
L-Glutamate <=> Ammonia + 2-Oxoglutarate. L-Glutamate + NADP+ + H2O <=> 2-Oxoglutarate + Ammonia + NADPH + H+ (R00248, EC 1.4.1.13). Catalysed by glutamate synthase (NADPH) large chain: CRX69_01375; glutamate synthase (NADPH) small chain: CRX69_01380.
L-Glutamine + 2-Oxoglutarate => L-Glutamate. 2 L-Glutamate + NADP+ <=> L-Glutamine + 2-Oxoglutarate + NADPH + H+ (R00114, EC 1.4.1.13). Catalysed by glutamate synthase (NADPH) large chain: CRX69_01375; glutamate synthase (NADPH) small chain: CRX69_01380.
L-Glutamate => L-Glutamine. ATP + L-Glutamate + Ammonia <=> ADP + Orthophosphate + L-Glutamine (R00253, EC 6.3.1.2). Catalysed by glutamine synthetase: glnA (CRX69_24825), CRX69_00820, CRX69_00830, CRX69_06010, CRX69_12000, CRX69_15120.
L-Glutamine => Ammonia + L-Glutamate. L-Glutamine + H2O <=> L-Glutamate + Ammonia (R00256, EC 3.5.1.2, 6.3.5.5). Catalysed by glutaminase: CRX69_19090; carbamoyl-phosphate synthase large subunit: carB (CRX69_08040); carbamoyl-phosphate synthase small subunit: CRX69_08035.
L-Glutamine => Carbamoyl phosphate. 2 ATP + L-Glutamine + HCO3- + H2O <=> 2 ADP + Orthophosphate + L-Glutamate + Carbamoyl phosphate (R00575, EC 6.3.5.5). Catalysed by carbamoyl-phosphate synthase large subunit: carB; carbamoyl-phosphate synthase small subunit: CRX69_08035.
2-Oxoglutaramate => 2-Oxoglutarate. 2-Oxoglutaramate + H2O <=> 2-Oxoglutarate + Ammonia (R00269, EC 3.5.1.3). Catalysed by omega-amidase: CRX69_03265.
L-Glutamine => D-Glucosamine 6-phosphate. L-Glutamine + D-Fructose 6-phosphate <=> L-Glutamate + D-Glucosamine 6-phosphate (R00768, EC 2.6.1.16). Catalysed by glutamine---fructose-6-phosphate transaminase (isomerizing): glmS (CRX69_26225).
L-Glutamine => 5-Phosphoribosylamine. 5-Phosphoribosylamine + Diphosphate + L-Glutamate <=> L-Glutamine + 5-Phospho-alpha-D-ribose 1-diphosphate + H2O (R01072, EC 2.4.2.14). Catalysed by amidophosphoribosyltransferase: CRX69_14455.
(S)-1-Pyrroline-5-carboxylate <=> L-Glutamate. (S)-1-Pyrroline-5-carboxylate + NAD+ + 2 H2O <=> L-Glutamate + NADH + H+ (R00707, EC 1.2.1.88). Catalysed by RHH-type transcriptional regulator, proline utilization regulon repressor / proline dehydrogenase / delta 1-pyrroline-5-carboxylate dehydrogenase: putA (CRX69_01590).
(S)-1-Pyrroline-5-carboxylate <=> L-Glutamate. (S)-1-Pyrroline-5-carboxylate + NADP+ + 2 H2O <=> L-Glutamate + NADPH + H+ (R00708, EC 1.2.1.88). Catalysed by RHH-type transcriptional regulator, proline utilization regulon repressor / proline dehydrogenase / delta 1-pyrroline-5-carboxylate dehydrogenase: putA.
L-Alanine <=> Pyruvate. L-Alanine + 2-Oxoglutarate <=> Pyruvate + L-Glutamate (R00258, EC 2.6.1.2). Catalysed by alanine-synthesizing transaminase: CRX69_13355.
2-Oxosuccinamate => Oxaloacetate. 2-Oxosuccinamate + H2O <=> Oxaloacetate + Ammonia (R00348, EC 3.5.1.3). Catalysed by omega-amidase: CRX69_03265.
L-Aspartate <=> Oxaloacetate. L-Aspartate + 2-Oxoglutarate <=> Oxaloacetate + L-Glutamate (R00355, EC 2.6.1.1). Catalysed by aspartate aminotransferase: CRX69_12410.
L-Aspartate => Oxaloacetate. L-Aspartate + H2O + Oxygen <=> Oxaloacetate + Ammonia + Hydrogen peroxide (R00357, EC 1.4.3.16). Catalysed by L-aspartate oxidase: CRX69_11855.
L-Asparagine => L-Aspartate. L-Asparagine + H2O <=> L-Aspartate + Ammonia (R00485, EC 3.5.1.1). Catalysed by L-asparaginase: CRX69_25880.
L-Aspartate => Fumarate. L-Aspartate <=> Fumarate + Ammonia (R00490, EC 4.3.1.1). Catalysed by aspartate ammonia-lyase: aspA (CRX69_25870).
L-Aspartate <=> L-Asparagine. ATP + L-Aspartate + L-Glutamine + H2O <=> AMP + Diphosphate + L-Asparagine + L-Glutamate (R00578, EC 6.3.5.4). Catalysed by asparagine synthase (glutamine-hydrolysing): CRX69_12850.
L-Aspartate => N6-(1,2-Dicarboxyethyl)-AMP. GTP + IMP + L-Aspartate <=> GDP + Orthophosphate + N6-(1,2-Dicarboxyethyl)-AMP (R01135, EC 6.3.4.4). Catalysed by adenylosuccinate synthase: CRX69_02195.
N6-(1,2-Dicarboxyethyl)-AMP => Fumarate. N6-(1,2-Dicarboxyethyl)-AMP <=> Fumarate + AMP (R01083, EC 4.3.2.2). Catalysed by adenylosuccinate lyase: CRX69_15315.
L-Aspartate => N-Carbamoyl-L-aspartate. Carbamoyl phosphate + L-Aspartate <=> Orthophosphate + N-Carbamoyl-L-aspartate (R01397, EC 2.1.3.2). Catalysed by aspartate carbamoyltransferase catalytic subunit: pyrB (CRX69_01135).
L-Aspartate => N-(L-Arginino)succinate. ATP + L-Citrulline + L-Aspartate <=> AMP + Diphosphate + N-(L-Arginino)succinate (R01954, EC 6.3.4.5). Catalysed by argininosuccinate synthase: CRX69_10235.
N-(L-Arginino)succinate => Fumarate. N-(L-Arginino)succinate <=> Fumarate + L-Arginine (R01086, EC 4.3.2.1). Catalysed by argininosuccinate lyase: argH (CRX69_00445), argH (CRX69_03005), CRX69_15780.
